Organism: Populus trichocarpa
Source: MapMan bin assignment (PLAZA 5.0)

Genes assigned to this bin (2):
- LOC7498055 (transmembrane emp24 domain-containing protein p24beta3)
- LOC7485116 (transmembrane emp24 domain-containing protein p24beta2)

MapMan bin: Vesicle trafficking > ER export trafficking > protein cargo receptor activities > P24 GPI-anchor protein cargo receptor complex > component p24-beta
Identifier: 22.1.2.1.1
Parent bin: Vesicle trafficking > ER export trafficking > protein cargo receptor activities > P24 GPI-anchor protein cargo receptor complex
